Exchange and demand reactions in Albimonas donghaensis DSM 17890
Subsystem of EMBL GEMs Albimonas donghaensis DSM 17890, a genome-scale metabolic model of Albimonas donghaensis DSM 17890. It holds 163 reactions.

Boundary reactions, extracellular space, both ways: D-Glucose; H2O; 2',3'-Cyclic AMP; 2',3'-Cyclic CMP; 2',3'-Cyclic GMP; 2',3'-Cyclic UMP; H+; 2-Phosphoglycolate; D-Glycerate 2-phosphate; L-Leucine; 3'-AMP; 3'-cmp; 3'-GMP; 3 Hydroxyphenylacetic acid; 3-Methylbutanoic acid; L-alanine-D-glutamate-meso-2,6-diaminoheptanedioate; 3-Phospho-D-glycerate; 3'-UMP; 4-Aminobenzoate; 4-Hydroxybenzaldehyde; 4-Hydroxybenzoate; L-Alanine; 4-Hydroxy-L-threonine; Chloride; Dextrin; L-Arabinose; Acetaldehyde; Acetate; Cis-Aconitate; Phosphate; R Acetoin; Ammonium; Agmatine; L-Malate; L-Asparagine; D-Alanine; L-Glutamine; Glycine; L-Serine; L-Threonine; L-Arginine; Maltose; N-Acetyl-D-glucosamine(anhydrous)N-Acetylmuramic acid; D Arabinose; Fe3+; L-Lysine; Ornithine; L-Aspartate; Arsenite; Arsenate; Potassium; Cellobiose; Methanol; Butyrate (n-C4:0); Benzaldehyde; Benzoate; Calcium; Catechol; Choline sulfate; Citrate; Magnesium; Mn2+; Co2+; Zinc; Succinate; Formate; Cold adapted KDO(2)-lipid (A); CO2; Cu2+; Cu+; O2; L-Glutamate; Cytidine; Diacetyl; Decanoate (n-C10:0); 2-Dehydro-3-deoxy-D-gluconate; D-Lactate; Deoxyribose; D-Serine; 1-deoxy-D-xylulose; D-Galacturonate; Ethanolamine; Ethanesulfonate; Ethanol; H2; Fe2+; Formamide; D-Fructose; Fumarate; Sn-Glycero-3-phosphocholine; Sn-Glycero-3-phosphoethanolamine; Sn-Glycero-3-phospho-1-inositol; Glycerophosphoserine; D-Galactonate; Galactitol; D-Glucarate; D-Glucuronate; Glycerol 3-phosphate; Glycine betaine; Glycerol 2-phosphate; Glycerol; Guanosine; Guanine; L-gulonate; Hydrogen sulfide; L-Histidine; 4-Hydroxyphenylacetate; Hypoxanthine; Hexanoate (n-C6:0); Taurine; Isobutyrate; Isocitrate; L-Isoleucine; Isethionic acid; KDO(2)-lipid IV(A); D-Malate; Maltoheptaose; D-Mannose 6-phosphate; Melibiose; L-Methionine; Molybdate; Methanesulfonate; Nitrite; N Ribosylnicotinamide C11H15N2O5; Nitrate; Nitric oxide; Oxaloacetate; Undecaprenyl diphosphate galactose-rhamnose-mannose-abequose-acetyl; Octanoate (n-C8:0); Phenylacetic acid; Phthiocerol dimycocerosate A (Mtb); Propionate (n-C3:0); Phenylpropanoate; L-Prolinylglycine; Putrescine; Pyridoxine; Pyruvate; Sulfate; Urate; L-Valine; Raffinose; Spermidine; D-Ribose; Salmochelin-S4-Fe-III; Salmochelin-S4; Sulfite; Sulfur; D-Tagatose; L-tartrate; Tetrathionate.

Boundary reactions, extracellular space, both ways: Thiamin; Toluene; Trehalose; Thiosulfate; Xanthine; D-Xylose.

Boundary reactions, cytosol, leaves the system: 2-Octaprenyl-6-hydroxyphenol; 5'-deoxyribose; Aminoacetaldehyde; Bis-molybdopterin guanine dinucleotide; Heme O; Lipoate (protein bound); Siroheme.